Clusters of the STRING functional association network
Organism: Strongylocentrotus purpuratus
Each line gives the genes, then the name.

W4XA85_STRPU, W4XDS0_STRPU, W4XE13_STRPU, W4XEH8_STRPU, W4XG58_STRPU, W4XGS3_STRPU, W4XGZ3_STRPU, W4XHL3_STRPU, W4XI15_STRPU, W4XIK7_STRPU, W4XJW0_STRPU, W4XPB6_STRPU, W4XQ34_STRPU, W4XQG6_STRPU, W4XQH9_STRPU, W4XR89_STRPU, W4XSI9_STRPU, W4XT25_STRPU, W4XU86_STRPU, W4XV78_STRPU, W4XVV0_STRPU, W4Y3G0_STRPU, W4Y4S8_STRPU, W4Y4S9_STRPU, W4Y4T0_STRPU, W4Y8M1_STRPU, W4YEB1_STRPU, W4YFN7_STRPU, W4YGI9_STRPU, W4YH55_STRPU, W4YH78_STRPU, W4YHB3_STRPU, W4YIG6_STRPU, W4YKD9_STRPU, W4YP55_STRPU, W4YTE1_STRPU, W4YWM5_STRPU, W4YWM6_STRPU, W4YY29_STRPU, W4YY31_STRPU, W4YYF2_STRPU, W4YZH0_STRPU, W4Z4L4_STRPU, W4Z849_STRPU, W4ZCE4_STRPU, W4ZCT2_STRPU, W4ZDE9_STRPU, W4ZE85_STRPU, W4ZHF1_STRPU, W4ZIY5_STRPU -> Cytochrome P450
W4XA85_STRPU, W4XDS0_STRPU, W4XE13_STRPU, W4XEH8_STRPU, W4XG58_STRPU, W4XGS3_STRPU, W4XGZ3_STRPU, W4XHL3_STRPU, W4XIK7_STRPU, W4XJW0_STRPU, W4XQ34_STRPU, W4XQH9_STRPU, W4XR89_STRPU, W4XSI9_STRPU, W4XT25_STRPU, W4XU86_STRPU, W4XV78_STRPU, W4XVV0_STRPU, W4Y3G0_STRPU, W4Y4S8_STRPU, W4Y4S9_STRPU, W4Y4T0_STRPU, W4YEB1_STRPU, W4YFN7_STRPU, W4YGI9_STRPU, W4YH55_STRPU, W4YH78_STRPU, W4YHB3_STRPU, W4YIG6_STRPU, W4YKD9_STRPU, W4YP55_STRPU, W4YTE1_STRPU, W4YWM5_STRPU, W4YWM6_STRPU, W4YY31_STRPU, W4YYF2_STRPU, W4YZH0_STRPU, W4Z4L4_STRPU, W4Z849_STRPU, W4ZCE4_STRPU, W4ZCT2_STRPU, W4ZDE9_STRPU, W4ZE85_STRPU, W4ZHF1_STRPU, W4ZIY5_STRPU -> Cytochrome P450
W4XA85_STRPU, W4XDS0_STRPU, W4XE13_STRPU, W4XEH8_STRPU, W4XG58_STRPU, W4XGS3_STRPU, W4XGZ3_STRPU, W4XHL3_STRPU, W4XIK7_STRPU, W4XJW0_STRPU, W4XQ34_STRPU, W4XQH9_STRPU, W4XR89_STRPU, W4XSI9_STRPU, W4XT25_STRPU, W4XU86_STRPU, W4XV78_STRPU, W4XVV0_STRPU, W4Y3G0_STRPU, W4Y4S8_STRPU, W4Y4S9_STRPU, W4YEB1_STRPU, W4YFN7_STRPU, W4YGI9_STRPU, W4YH55_STRPU, W4YH78_STRPU, W4YHB3_STRPU, W4YIG6_STRPU, W4YP55_STRPU, W4YTE1_STRPU, W4YWM5_STRPU, W4YYF2_STRPU, W4YZH0_STRPU, W4Z4L4_STRPU, W4Z849_STRPU, W4ZCT2_STRPU, W4ZDE9_STRPU, W4ZE85_STRPU, W4ZHF1_STRPU -> Cytochrome P450
W4XA85_STRPU, W4XDS0_STRPU, W4XE13_STRPU, W4XEH8_STRPU, W4XG58_STRPU, W4XGS3_STRPU, W4XGZ3_STRPU, W4XHL3_STRPU, W4XIK7_STRPU, W4XJW0_STRPU, W4XQ34_STRPU, W4XQH9_STRPU, W4XR89_STRPU, W4XSI9_STRPU, W4XV78_STRPU, W4XVV0_STRPU, W4Y3G0_STRPU, W4Y4S9_STRPU, W4YEB1_STRPU, W4YFN7_STRPU, W4YH55_STRPU, W4YH78_STRPU, W4YIG6_STRPU, W4YP55_STRPU, W4YTE1_STRPU, W4YYF2_STRPU, W4YZH0_STRPU, W4Z4L4_STRPU, W4Z849_STRPU, W4ZCT2_STRPU, W4ZDE9_STRPU, W4ZE85_STRPU, W4ZHF1_STRPU -> Cytochrome P450
W4XA85_STRPU, W4XDS0_STRPU, W4XE13_STRPU, W4XEH8_STRPU, W4XG58_STRPU, W4XGS3_STRPU, W4XGZ3_STRPU, W4XHL3_STRPU, W4XIK7_STRPU, W4XJW0_STRPU, W4XQ34_STRPU, W4XR89_STRPU, W4XSI9_STRPU, W4XV78_STRPU, W4XVV0_STRPU, W4Y3G0_STRPU, W4Y4S9_STRPU, W4YFN7_STRPU, W4YH55_STRPU, W4YH78_STRPU, W4YP55_STRPU, W4YTE1_STRPU, W4YYF2_STRPU, W4YZH0_STRPU, W4Z4L4_STRPU, W4Z849_STRPU, W4ZDE9_STRPU, W4ZHF1_STRPU -> Cytochrome P450
W4XA85_STRPU, W4XEH8_STRPU, W4XHL3_STRPU, W4XIK7_STRPU, W4XJW0_STRPU, W4XQ34_STRPU, W4XR89_STRPU, W4XV78_STRPU, W4Y3G0_STRPU, W4Y4S9_STRPU, W4YH78_STRPU, W4YTE1_STRPU, W4YYF2_STRPU, W4YZH0_STRPU, W4Z4L4_STRPU, W4Z849_STRPU, W4ZDE9_STRPU -> Vitamins, and Cytochrome P450
W4XA85_STRPU, W4XEH8_STRPU, W4XHL3_STRPU, W4XR89_STRPU, W4XV78_STRPU, W4YH78_STRPU, W4YTE1_STRPU, W4YZH0_STRPU, W4Z4L4_STRPU, W4ZDE9_STRPU -> Vitamins, and Cytochrome P450
W4XA85_STRPU, W4XEH8_STRPU, W4XR89_STRPU, W4YH78_STRPU, W4ZDE9_STRPU -> Cytochrome P450
W4XH54_STRPU, W4Y3G8_STRPU, W4YL20_STRPU, W4YT91_STRPU, W4ZDB0_STRPU -> Histone H2A acetylation
W4XGZ3_STRPU, W4XSI9_STRPU, W4XVV0_STRPU, W4YFN7_STRPU, W4YH55_STRPU -> Sterol catabolic process, and Cytochrome P450
W4XQH9_STRPU, W4YEB1_STRPU, W4YIG6_STRPU, W4ZCT2_STRPU, W4ZE85_STRPU -> Cytochrome P450
W4XBE4_STRPU, W4XHA9_STRPU, W4XHZ9_STRPU, W4XIK6_STRPU, W4XK97_STRPU, W4XLI6_STRPU, W4XPK9_STRPU, W4XTB4_STRPU, W4XV39_STRPU, W4XVE8_STRPU, W4XVF0_STRPU, W4XW79_STRPU, W4Y060_STRPU, W4Y141_STRPU, W4Y1F1_STRPU, W4Y4R2_STRPU, W4Y4R3_STRPU, W4Y4R4_STRPU, W4Y4Z9_STRPU, W4YBV2_STRPU, W4YD80_STRPU, W4YF65_STRPU, W4YF66_STRPU, W4YF67_STRPU, W4YFY0_STRPU, W4YGF8_STRPU, W4YGU7_STRPU, W4YHU4_STRPU, W4YJZ8_STRPU, W4YJZ9_STRPU, W4YKF9_STRPU, W4YKI5_STRPU, W4YLX4_STRPU, W4YM77_STRPU, W4YUH5_STRPU, W4YUU4_STRPU, W4YUU5_STRPU, W4Z0T3_STRPU, W4Z0Z7_STRPU, W4Z0Z8_STRPU, W4Z674_STRPU, W4Z8M2_STRPU, W4ZD90_STRPU, W4ZD92_STRPU, W4ZE44_STRPU, W4ZE45_STRPU, W4ZE47_STRPU, W4ZE49_STRPU, W4ZGC3_STRPU, W4ZHY4_STRPU -> Pentose and glucuronate interconversions, and Vitamin K metabolic process
W4XHA9_STRPU, W4XHZ9_STRPU, W4XIK6_STRPU, W4XK97_STRPU, W4XLI6_STRPU, W4XPK9_STRPU, W4XTB4_STRPU, W4XV39_STRPU, W4XVE8_STRPU, W4XVF0_STRPU, W4XW79_STRPU, W4Y060_STRPU, W4Y141_STRPU, W4Y4R2_STRPU, W4Y4R3_STRPU, W4Y4R4_STRPU, W4Y4Z9_STRPU, W4YBV2_STRPU, W4YD80_STRPU, W4YF65_STRPU, W4YF66_STRPU, W4YF67_STRPU, W4YFY0_STRPU, W4YGF8_STRPU, W4YGU7_STRPU, W4YHU4_STRPU, W4YJZ8_STRPU, W4YJZ9_STRPU, W4YKF9_STRPU, W4YKI5_STRPU, W4YLX4_STRPU, W4YUH5_STRPU, W4YUU4_STRPU, W4YUU5_STRPU, W4Z0Z7_STRPU, W4Z0Z8_STRPU, W4Z674_STRPU, W4Z8M2_STRPU, W4ZD90_STRPU, W4ZD92_STRPU, W4ZE44_STRPU, W4ZE45_STRPU, W4ZE47_STRPU, W4ZE49_STRPU, W4ZHY4_STRPU -> Pentose and glucuronate interconversions, and Vitamin K metabolic process
W4XHA9_STRPU, W4XHZ9_STRPU, W4XIK6_STRPU, W4XK97_STRPU, W4XLI6_STRPU, W4XPK9_STRPU, W4XV39_STRPU, W4XVE8_STRPU, W4XVF0_STRPU, W4XW79_STRPU, W4Y060_STRPU, W4Y141_STRPU, W4Y4R3_STRPU, W4Y4R4_STRPU, W4Y4Z9_STRPU, W4YBV2_STRPU, W4YD80_STRPU, W4YF65_STRPU, W4YF66_STRPU, W4YF67_STRPU, W4YFY0_STRPU, W4YGF8_STRPU, W4YGU7_STRPU, W4YHU4_STRPU, W4YJZ8_STRPU, W4YKF9_STRPU, W4YKI5_STRPU, W4YLX4_STRPU, W4YUH5_STRPU, W4YUU5_STRPU, W4Z0Z7_STRPU, W4Z0Z8_STRPU, W4Z674_STRPU, W4Z8M2_STRPU, W4ZD90_STRPU, W4ZD92_STRPU, W4ZE44_STRPU, W4ZE45_STRPU, W4ZE49_STRPU, W4ZHY4_STRPU -> Pentose and glucuronate interconversions, and Vitamin K metabolic process
W4XHA9_STRPU, W4XHZ9_STRPU, W4XIK6_STRPU, W4XK97_STRPU, W4XLI6_STRPU, W4XPK9_STRPU, W4XV39_STRPU, W4XVE8_STRPU, W4XVF0_STRPU, W4XW79_STRPU, W4Y060_STRPU, W4Y141_STRPU, W4Y4R3_STRPU, W4Y4R4_STRPU, W4Y4Z9_STRPU, W4YBV2_STRPU, W4YD80_STRPU, W4YF65_STRPU, W4YF66_STRPU, W4YF67_STRPU, W4YFY0_STRPU, W4YGF8_STRPU, W4YGU7_STRPU, W4YHU4_STRPU, W4YKF9_STRPU, W4YLX4_STRPU, W4YUU5_STRPU, W4Z0Z7_STRPU, W4Z0Z8_STRPU, W4Z674_STRPU, W4Z8M2_STRPU, W4ZD92_STRPU, W4ZE44_STRPU, W4ZE45_STRPU, W4ZHY4_STRPU -> Metabolism of xenobiotics by cytochrome P450
W4XHA9_STRPU, W4XHZ9_STRPU, W4XIK6_STRPU, W4XK97_STRPU, W4XLI6_STRPU, W4XV39_STRPU, W4XVE8_STRPU, W4XVF0_STRPU, W4XW79_STRPU, W4Y060_STRPU, W4Y4R3_STRPU, W4Y4R4_STRPU, W4YBV2_STRPU, W4YD80_STRPU, W4YF65_STRPU, W4YF66_STRPU, W4YF67_STRPU, W4YFY0_STRPU, W4YGF8_STRPU, W4YGU7_STRPU, W4YKF9_STRPU, W4YLX4_STRPU, W4YUU5_STRPU, W4Z674_STRPU, W4Z8M2_STRPU, W4ZD92_STRPU, W4ZE45_STRPU, W4ZHY4_STRPU -> Metabolism of xenobiotics by cytochrome P450
W4XHA9_STRPU, W4XHZ9_STRPU, W4XIK6_STRPU, W4XLI6_STRPU, W4XV39_STRPU, W4XVE8_STRPU, W4XVF0_STRPU, W4XW79_STRPU, W4Y060_STRPU, W4YBV2_STRPU, W4YD80_STRPU, W4YF66_STRPU, W4YF67_STRPU, W4YFY0_STRPU, W4YGF8_STRPU, W4YGU7_STRPU, W4YKF9_STRPU, W4YUU5_STRPU, W4Z674_STRPU, W4Z8M2_STRPU, W4ZD92_STRPU, W4ZE45_STRPU, W4ZHY4_STRPU -> Vitamin K metabolic process, and Pentose and glucuronate interconversions
W4XHA9_STRPU, W4XHZ9_STRPU, W4XIK6_STRPU, W4XV39_STRPU, W4XVE8_STRPU, W4XVF0_STRPU, W4XW79_STRPU, W4Y060_STRPU, W4YF66_STRPU, W4YF67_STRPU, W4YFY0_STRPU, W4YGF8_STRPU, W4YKF9_STRPU, W4YUU5_STRPU, W4Z8M2_STRPU, W4ZE45_STRPU, W4ZHY4_STRPU -> Metabolism of xenobiotics by cytochrome P450
W4XHA9_STRPU, W4XIK6_STRPU, W4XV39_STRPU, W4XVE8_STRPU, W4YF66_STRPU, W4YGF8_STRPU, W4YKF9_STRPU, W4YUU5_STRPU, W4Z8M2_STRPU, W4ZE45_STRPU, W4ZHY4_STRPU -> Retinol metabolism
W4XIK6_STRPU, W4YGF8_STRPU, W4YKF9_STRPU, W4YUU5_STRPU, W4ZE45_STRPU, W4ZHY4_STRPU -> Retinol metabolism
W4XPK9_STRPU, W4Y141_STRPU, W4Y4Z9_STRPU, W4Z0Z7_STRPU, W4Z0Z8_STRPU -> Carboxylesterase family, and Cellular glucuronidation
W4XTB6_STRPU, W4YVX6_STRPU, W4Z1S6_STRPU, W4ZHA2_STRPU, W4ZHX3_STRPU -> H3 histone acetyltransferase complex, and FAD linked oxidases, C-terminal domain
W4XHR6_STRPU, W4XQV8_STRPU, W4XTP8_STRPU, W4Y6T4_STRPU, W4Y933_STRPU, W4YC71_STRPU, W4YMT3_STRPU, W4YPW1_STRPU, W4Z8B4_STRPU, W4ZDR9_STRPU -> Riboflavin metabolism, and UDP-glucoronosyl and UDP-glucosyl transferase
W4XHR6_STRPU, W4XQV8_STRPU, W4Y933_STRPU, W4YPW1_STRPU, W4Z8B4_STRPU -> Riboflavin metabolism
A0A0B4J2V1, W4XC38_STRPU, W4XCN6_STRPU, W4XCN7_STRPU, W4XDE9_STRPU, W4XGI2_STRPU, W4XHN1_STRPU, W4XJ05_STRPU, W4XRH3_STRPU, W4XXB3_STRPU, W4Y078_STRPU, W4Y086_STRPU, W4Y184_STRPU, W4Y4P7_STRPU, W4Y4U2_STRPU, W4Y6T1_STRPU, W4Y8T7_STRPU, W4YA35_STRPU, W4YA64_STRPU, W4YCZ2_STRPU, W4YF34_STRPU, W4YF35_STRPU, W4YJT4_STRPU, W4YMG8_STRPU, W4YN72_STRPU, W4YN73_STRPU, W4YPM3_STRPU, W4YT35_STRPU, W4YUY5_STRPU, W4YVQ2_STRPU, W4YWM9_STRPU, W4Z1Q8_STRPU, W4Z297_STRPU, W4Z4E4_STRPU, W4Z9F0_STRPU, W4Z9K2_STRPU, W4ZB72_STRPU, Cyp51, W4ZGU8_STRPU, W4ZGU9_STRPU, W4ZIH1_STRPU -> Sterol biosynthetic process, and Oxidosqualene cyclase activity
A0A0B4J2V1, W4XC38_STRPU, W4XCN6_STRPU, W4XCN7_STRPU, W4XDE9_STRPU, W4XHN1_STRPU, W4XJ05_STRPU, W4XRH3_STRPU, W4XXB3_STRPU, W4Y078_STRPU, W4Y086_STRPU, W4Y184_STRPU, W4Y4P7_STRPU, W4Y4U2_STRPU, W4Y6T1_STRPU, W4Y8T7_STRPU, W4YA35_STRPU, W4YA64_STRPU, W4YCZ2_STRPU, W4YJT4_STRPU, W4YN72_STRPU, W4YN73_STRPU, W4YPM3_STRPU, W4YT35_STRPU, W4YUY5_STRPU, W4Z1Q8_STRPU, W4Z297_STRPU, W4Z4E4_STRPU, W4Z9F0_STRPU, W4ZB72_STRPU, Cyp51, W4ZGU8_STRPU, W4ZGU9_STRPU, W4ZIH1_STRPU -> Sterol biosynthetic process
A0A0B4J2V1, W4XC38_STRPU, W4XCN6_STRPU, W4XDE9_STRPU, W4XJ05_STRPU, W4XRH3_STRPU, W4XXB3_STRPU, W4Y086_STRPU, W4Y184_STRPU, W4Y4P7_STRPU, W4Y4U2_STRPU, W4Y6T1_STRPU, W4Y8T7_STRPU, W4YA35_STRPU, W4YA64_STRPU, W4YCZ2_STRPU, W4YJT4_STRPU, W4YN72_STRPU, W4YN73_STRPU, W4YPM3_STRPU, W4YUY5_STRPU, W4Z297_STRPU, W4Z4E4_STRPU, W4Z9F0_STRPU, W4ZB72_STRPU, Cyp51, W4ZGU8_STRPU, W4ZGU9_STRPU, W4ZIH1_STRPU -> Steroid biosynthesis, and Fatty acid hydroxylase
A0A0B4J2V1, W4XC38_STRPU, W4XCN6_STRPU, W4XDE9_STRPU, W4XJ05_STRPU, W4XRH3_STRPU, W4XXB3_STRPU, W4Y086_STRPU, W4Y184_STRPU, W4Y4U2_STRPU, W4Y6T1_STRPU, W4Y8T7_STRPU, W4YA35_STRPU, W4YA64_STRPU, W4YJT4_STRPU, W4YN72_STRPU, W4YUY5_STRPU, W4Z9F0_STRPU, W4ZB72_STRPU, Cyp51, W4ZGU8_STRPU, W4ZGU9_STRPU -> Sterol biosynthetic process, and ERG2 and Sigma1 receptor like protein
A0A0B4J2V1, W4XCN6_STRPU, W4XDE9_STRPU, W4XRH3_STRPU, W4XXB3_STRPU, W4Y086_STRPU, W4Y184_STRPU, W4Y4U2_STRPU, W4Y6T1_STRPU, W4Y8T7_STRPU, W4YA35_STRPU, W4YA64_STRPU, W4YJT4_STRPU, W4YUY5_STRPU, W4Z9F0_STRPU, Cyp51, W4ZGU8_STRPU -> Steroid biosynthesis, and 3-beta-hydroxy-delta5-steroid dehydrogenase activity
A0A0B4J2V1, W4XDE9_STRPU, W4Y086_STRPU, W4Y184_STRPU, W4Y6T1_STRPU, W4Y8T7_STRPU, W4YA64_STRPU, W4YJT4_STRPU, W4Z9F0_STRPU, Cyp51, W4ZGU8_STRPU -> Cholesterol biosynthetic process, and ERG2 and Sigma1 receptor like protein
A0A0B4J2V1, W4XDE9_STRPU, W4Y086_STRPU, W4Y6T1_STRPU, W4Z9F0_STRPU, Cyp51 -> Steroid biosynthesis, and phosphatidyl-N-methylethanolamine N-methyltransferase activity
W4Y184_STRPU, W4Y8T7_STRPU, W4YA64_STRPU, W4YJT4_STRPU, W4ZGU8_STRPU -> Mixed, incl. Sterol 14-demethylase activity, and ERG2 and Sigma1 receptor like protein
W4XCN6_STRPU, W4XXB3_STRPU, W4Y4U2_STRPU, W4YA35_STRPU, W4YUY5_STRPU -> Squalene epoxidase, and Squalene/phytoene synthase
W4Y4P7_STRPU, W4YCZ2_STRPU, W4YN73_STRPU, W4YPM3_STRPU, W4Z297_STRPU, W4ZIH1_STRPU -> Cholesterol biosynthesis via lathosterol
W4XEA6_STRPU, W4XGQ5_STRPU, W4XJE2_STRPU, W4XJQ0_STRPU, W4XVM2_STRPU, W4Y3M1_STRPU, W4Y7H1_STRPU, H2A.F/Z-2, W4ZCU2_STRPU, W4ZEA8_STRPU -> Swr1 complex, and YL1 nuclear protein C-terminal domain
HMGCR, W4XAF8_STRPU, W4XGN0_STRPU, W4XHX4_STRPU, W4XIW8_STRPU, W4XNG3_STRPU, W4XUK9_STRPU, W4Y0T2_STRPU, W4Y2H0_STRPU, W4Y2H1_STRPU, W4YDM3_STRPU, W4YJR0_STRPU, W4YQM9_STRPU, W4YTN3_STRPU, W4YYV2_STRPU, W4Z112_STRPU, W4Z113_STRPU, W4Z6J8_STRPU, W4ZFH6_STRPU -> Isoprenoid biosynthetic process, and Polyprenyl synthetase
W4XAF8_STRPU, W4XGN0_STRPU, W4XHX4_STRPU, W4XIW8_STRPU, W4Y2H0_STRPU, W4Y2H1_STRPU, W4YQM9_STRPU, W4YTN3_STRPU, W4Z6J8_STRPU, W4ZFH6_STRPU -> Prenyltransferase activity, and Dolichol biosynthetic process
W4XEA6_STRPU, W4XJE2_STRPU, W4Y3M1_STRPU, W4Y7H1_STRPU, W4ZCU2_STRPU -> Mixed, incl. SANT/Myb-like domain of DAMP1, and YL1 nuclear protein C-terminal domain
W4XAF8_STRPU, W4XHX4_STRPU, W4Y2H1_STRPU, W4YQM9_STRPU, W4Z6J8_STRPU -> Putative undecaprenyl diphosphate synthase, and Polyprenyl synthetase
HMGCR, W4XNG3_STRPU, W4XUK9_STRPU, W4Y0T2_STRPU, W4Z112_STRPU -> Sterol metabolism, and Isopentenyl diphosphate metabolic process
